Organism: Cenchrus purpureus
Source: MapMan bin assignment (PLAZA 5.0)

Genes assigned to this bin (3):
- GWHGAORA018281
- GWHGAORA018298
- GWHGAORA052286

MapMan bin: Protein homeostasis > protein quality control > ER Quality Control (ERQC) machinery > calnexin/calreticulin chaperone system > UDP-glucose glycoprotein glucosyltransferase (UGGT)
Identifier: 19.1.1.1.2
Parent bin: Protein homeostasis > protein quality control > ER Quality Control (ERQC) machinery > calnexin/calreticulin chaperone system
